Organism: Zobellella denitrificans F13-1, genome GCF_002407485.1 (Gammaproteobacteria); 2 of 2 orthologous groups of one pathway present.

- AdhE, Succinate-semialdehyde dehydrogenase (COG1012; EC 1.2.1.16): AN401_RS01855 (WP_096778389.1, 439 aa), AN401_RS02160 (WP_096778416.1, 525 aa), AN401_RS02340 (WP_094038568.1, 505 aa), AN401_RS02390 (WP_096778436.1, 477 aa), AN401_RS04000 (WP_096778596.1, 481 aa), AN401_RS04165 (WP_096778617.1, 502 aa), AN401_RS05405 (WP_094040421.1, 888 aa), AN401_RS05510 (WP_094040449.1, 505 aa), AN401_RS06405 (WP_096778831.1, 500 aa), AN401_RS07065 (WP_096778903.1, 487 aa), AN401_RS07945 (WP_096779032.1, 496 aa), AN401_RS08170 (WP_094038484.1, 492 aa), AN401_RS10985 (WP_096779375.1, 475 aa), AN401_RS12830 (WP_096779582.1, 679 aa), AN401_RS14585 (WP_096779744.1, 488 aa), AN401_RS14810 (WP_096779769.1, 486 aa), AN401_RS15165 (WP_096779813.1, 487 aa), AN401_RS15235 (WP_096779820.1, 489 aa), AN401_RS15365 (WP_096779838.1, 494 aa), AN401_RS15985 (WP_096779903.1, 497 aa), AN401_RS17070 (WP_096779997.1, 500 aa), AN401_RS18250 (WP_198401769.1, 469 aa)
  (1) succinate semialdehyde + NADP(+) + H2O = succinate + NADPH + 2 H(+). (2) succinate semialdehyde + NAD(+) + H2O = succinate + NADH + 2 H(+)
- PutA, Proline dehydrogenase (COG0506; EC 1.5.5.2): AN401_RS02025 (WP_096778404.1, 1056 aa), AN401_RS08035 (WP_096779041.1, 1204 aa)
  L-proline + a quinone = (S)-1-pyrroline-5-carboxylate + a quinol + H(+)

Pathway or system: Proline degradation.
